NAD(+) biosynthesis in Alkalilimnicola ehrlichii

Class: Cofactor biosynthesis. Proteins placed by automatic annotation (unreviewed entries).

Sub-pathway: iminoaspartate from L-aspartate (oxidase route)
Step 1 of 1: L-aspartate oxidase (EC 1.4.3.16). Genes: CAL65_04370 (A0A3E0X2K3)
  L-aspartate + O2 = iminosuccinate + H2O2 [RHEA:25876]

Sub-pathway: nicotinate D-ribonucleotide from nicotinate
Step 1 of 1: nicotinate phosphoribosyltransferase (EC 6.3.4.21). Genes: pncB (CAL65_14070, A0A3E0WPT2), CAL65_02470 (A0A3E0X3A1)
  5-phospho-alpha-D-ribose 1-diphosphate + nicotinate + ATP + H2O = nicotinate beta-D-ribonucleotide + ADP + phosphate + diphosphate [RHEA:36163]

Sub-pathway: quinolinate from iminoaspartate
Step 1 of 1: quinolinate synthase (EC 2.5.1.72). Genes: CAL65_02520 (A0A3E0X2W9)
  iminosuccinate + dihydroxyacetone phosphate = quinolinate + phosphate + 2 H2O + H(+) [RHEA:25888]

Sub-pathway: nicotinate D-ribonucleotide from quinolinate
Step 1 of 1: nicotinate-nucleotide diphosphorylase (carboxylating) (EC 2.4.2.19). Genes: CAL65_08435 (A0A3E0WY42)
  nicotinate beta-D-ribonucleotide + CO2 + diphosphate = quinolinate + 5-phospho-alpha-D-ribose 1-diphosphate + 2 H(+) [RHEA:12733]

Sub-pathway: deamido-NAD(+) from nicotinate D-ribonucleotide
Step 1 of 1: nicotinate-nucleotide adenylyltransferase (EC 2.7.7.18). Genes: nadD (CAL65_07910, A0A3E0X0B3)
  nicotinate beta-D-ribonucleotide + ATP + H(+) = deamido-NAD(+) + diphosphate [RHEA:22860]

Sub-pathway: NAD(+) from deamido-NAD(+) (L-Gln route)
Step 1 of 1: NAD(+) synthase (glutamine-hydrolyzing) (EC 6.3.5.1). Genes: nadE (CAL65_21330, A0A3E0WFW9)
  deamido-NAD(+) + L-glutamine + ATP + H2O = L-glutamate + AMP + diphosphate + NAD(+) + H(+) [RHEA:24384]
